Minicystis-rosea (paromita98/RECONSTRUCTION-OF-GENOME-SCALE-METABOLIC-MODEL): beta-alanine biosynthesis II
Organism: Minicystis rosea
16 reactions and 6 genes.

1. Propanoate:CoA ligase (AMP-forming) (rxn00674_c0), EC 6.2.1.17
   ATP + CoA + Propionate → H+ + AMP + PPi + Propionyl-CoA  (cytosol)
   Genes: NZ_CP016211_1_10889670_10887721 or NZ_CP016211_1_9541876_9543804

2. Butanoyl-CoA:oxygen 2-oxidoreductase (rxn00872_c0), EC 1.3.8.1
   Crotonyl-CoA + FADH2 → H+ + FAD + Butyryl-CoA  (cytosol)
   Genes: NZ_CP016211_1_11439635_11440999 or NZ_CP016211_1_2765783_2763960

3. ATP:propanoate adenylyltransferase (rxn00986_c0), EC 6.2.1.17
   ATP + Propionate → PPi + Propionyladenylate  (cytosol)
   Genes: NZ_CP016211_1_10889670_10887721 or NZ_CP016211_1_9541876_9543804

4. Propionyladenylate:CoA propionyltransferase (rxn00675_c0), EC 6.2.1.17
   CoA + Propionyladenylate → H+ + AMP + Propionyl-CoA  (cytosol)
   Genes: NZ_CP016211_1_10889670_10887721 or NZ_CP016211_1_9541876_9543804

5. 2-Methylpropanoyl-CoA:oxygen 2,3-oxidoreductase (rxn01923_c0), EC 1.3.8.1
   O2 + 2 Isobutyryl-CoA → 2 H2O + 2 Methacrylyl-CoA  (cytosol)
   Genes: NZ_CP016211_1_11439635_11440999 or NZ_CP016211_1_2765783_2763960

6. 3-Hydroxypropionyl-CoA hydro-lyase (rxn02181_c0), EC 4.2.1.17
   3-Hydroxypropanoyl-CoA ⇌ H2O + Acrylyl-CoA  (cytosol)
   Genes: NZ_CP016211_1_11580693_11578555 or NZ_CP016211_1_3588339_3586228

7. rxn02260 (rxn02260_c0), EC 3.1.2.4
   H2O + 3-Hydroxypropanoyl-CoA → 2 H+ + CoA + Hydracrylic acid  (cytosol)

8. 3-hydroxypropanoate:NAD+ oxidoreductase (rxn01174_c0), EC 1.1.1.59
   NAD + Hydracrylic acid ⇌ H+ + NADH + 3-Oxopropanoate  (cytosol)

9. L-Alanine:3-oxopropanoate aminotransferase (rxn00656_c0), EC 2.6.1.18
   L-Alanine + 3-Oxopropanoate ⇌ Pyruvate + beta-Alanine  (cytosol)

10. L-Alanine:3-oxopropanoate aminotransferase (rxn02925_c0), EC 2.6.1.18
   L-Alanine + 3-Oxo-2-methylpropanoate ⇌ Pyruvate + L-3-Amino-isobutyrate  (cytosol)

11. rxn02261 (rxn02261_c0), EC 3.1.2.4
   H2O + 3-Hydroxypropanoyl-CoA → 2 H+ + CoA + Hydracrylic acid  (cytosol)

12. (S)-2-methylbutanoyl-CoA:oxygen 2,3-oxidoreductase (rxn02268_c0), EC 1.3.8.1
   O2 + 2 2-Methylbutyryl-CoA → 2 H2O + 2 Tiglyl-CoA  (cytosol)
   Genes: NZ_CP016211_1_11439635_11440999 or NZ_CP016211_1_2765783_2763960

13. 3-Hydroxy-2-methylpropanoyl-CoA hydrolase (rxn02406_c0), EC 3.1.2.4
   H2O + 3-Hydroxyisobutyryl-CoA → 2 H+ + CoA + 3-Hydroxyisobutyrate  (cytosol)

14. Hexanoyl-CoA:(acceptor) 2,3-oxidoreductase (rxn03251_c0), EC 1.3.8.8
   H+ + FAD + Hexanoyl-CoA ⇌ FADH2 + (2E)-Hexenoyl-CoA  (cytosol)
   Genes: NZ_CP016211_1_11439635_11440999 or NZ_CP016211_1_2765783_2763960

15. (S)-3-Hydroxyisobutyryl-CoA hydrolase (rxn03433_c0), EC 3.1.2.4
   H2O + (S)-3-Hydroxyisobutyryl-CoA → H+ + CoA + 3-Hydroxyisobutyrate  (cytosol)

16. 3-Hydroxy-2-methylpropanoyl-CoA hydrolase (rxn15401_c0), EC 3.1.2.4
   H2O + 3-Hydroxyisobutyryl-CoA → 2 H+ + CoA + (2R)-3-hydroxy-2-methylpropanoate  (cytosol)